A KEGG organism pathway
Organism: Zalophus californianus (California sea lion) (Eukaryotes > Animals > Mammals > Carnivora)
Projected from a reference pathway through KEGG orthologs, so not all of it need apply to this organism.

Reaction sequence 1
Step 1: Dolichyl phosphate D-mannose + [Protein]-L-serine => (Man)1 (Ser/Thr)1. Dolichyl phosphate D-mannose + [Protein]-L-serine <=> Dolichyl phosphate + G13027 (R07620, EC 2.4.1.109). Catalysed by dolichyl-phosphate-mannose-protein mannosyltransferase: POMT2 (113909062), POMT1 (113934452).
Step 2: (Man)1 (Ser/Thr)1 => (GlcNAc)1 (Man)1 (Ser/Thr)1. UDP-N-acetyl-D-glucosamine + G13027 <=> UDP + G13087 (R11407, EC 2.4.1.312). Catalysed by protein O-mannose beta-1,4-N-acetylglucosaminyltransferase: POMGNT2 (113917189).
Step 3: (GlcNAc)1 (Man)1 (Ser/Thr)1 => O-mannose core M3. G13087 + UDP-N-acetyl-D-galactosamine <=> O-mannose core M3 + UDP (R12292, EC 2.4.1.313). Catalysed by beta-1,3-N-acetylgalactosaminyltransferase 2: B3GALNT2 (113919984).
Step 4: O-mannose core M3 => Phospho-core M3. O-mannose core M3 + ATP <=> Phospho-core M3 + ADP (R12293, EC 2.7.1.183). Catalysed by glycoprotein-mannosyl O6-kinase: POMK (113925750).
Step 5: New starting compound: CTP + D-Ribitol 5-phosphate => CDP-ribitol. CTP + D-Ribitol 5-phosphate <=> Diphosphate + CDP-ribitol (R02921, EC 2.7.7.40). Catalysed by D-ribitol-5-phosphate cytidylyltransferase: CRPPA (113911488).
Step 6: CDP-ribitol + Phospho-core M3 => (GalNAc)1 (GlcNAc)1 (Man)1 (Rib-ol)1 (P)2 (Ser/Thr)1. Phospho-core M3 + CDP-ribitol <=> G13093 + CMP (R12294, EC 2.7.8.-). Catalysed by fukutin: FKTN (113934930).
Step 7: (GalNAc)1 (GlcNAc)1 (Man)1 (Rib-ol)1 (P)2 (Ser/Thr)1 => (GalNAc)1 (GlcNAc)1 (Man)1 (Rib-ol)2 (P)3 (Ser/Thr)1. G13093 + CDP-ribitol <=> G13094 + CMP (R12295, EC 2.7.8.-). Catalysed by fukutin-related protein: FKRP (113935526).
Step 8: (GalNAc)1 (GlcNAc)1 (Man)1 (Rib-ol)2 (P)3 (Ser/Thr)1 => (GalNAc)1 (GlcNAc)1 (Man)1 (Rib-ol)2 (Xyl)1 (P)3 (Ser/Thr)1. UDP-D-xylose + G13094 <=> UDP + G13095 (R12244, EC 2.4.2.61). Catalysed by alpha-dystroglycan beta1,4-xylosyltransferase: RXYLT1 (113923143).
Step 9: (GalNAc)1 (GlcNAc)1 (Man)1 (Rib-ol)2 (Xyl)1 (P)3 (Ser/Thr)1 => (GalNAc)1 (GlcA)1 (GlcNAc)1 (Man)1 (Rib-ol)2 (Xyl)1 (P)3 (Ser/Thr)1. G13095 + UDP-D-glucuronate <=> G13096 + UDP (R12296, EC 2.4.1.-). Catalysed by beta-1,4-glucuronyltransferase 1: B4GAT1 (113914836).
Step 10: (GalNAc)1 (GlcA)1 (GlcNAc)1 (Man)1 (Rib-ol)2 (Xyl)1 (P)3 (Ser/Thr)1 => (GalNAc)1 (GlcA)1 (GlcNAc)1 (Man)1 (Rib-ol)2 (Xyl)2 (P)3 (Ser/Thr)1. G13096 + UDP-D-xylose <=> G13097 + UDP (R12297, EC 2.4.2.-). Catalysed by glycosyltransferase-like protein LARGE: LARGE2 (113913819), LARGE1 (113921455).
Step 11: (GalNAc)1 (GlcA)1 (GlcNAc)1 (Man)1 (Rib-ol)2 (Xyl)2 (P)3 (Ser/Thr)1 => (GalNAc)1 (GlcA)2 (GlcNAc)1 (Man)1 (Rib-ol)2 (Xyl)2 (P)3 (Ser/Thr)1. G13097 + UDP-D-glucuronate <=> G13098 + UDP (R12298, EC 2.4.1.-). Catalysed by glycosyltransferase-like protein LARGE: LARGE2, LARGE1.

Further reactions
(Man)1 (Ser/Thr)1 => (GlcNAc)1 (Man)1 (Ser/Thr)1. UDP-N-acetyl-D-glucosamine + G13027 <=> UDP + G13026 (R07619, EC 2.4.1.-). Catalysed by beta-1,2-N-acetylglucosaminyltransferase: POMGNT1 (113911682).
(GlcNAc)1 (Man)1 (Ser/Thr)1 => (GlcNAc)2 (Man)1 (Ser/Thr)1. UDP-N-acetyl-D-glucosamine + G13026 <=> UDP + G13028 (R07621, EC 2.4.1.-). Catalysed by mannosyl alpha-1,6-glycoprotein beta-1,6-N-acetyl-glucosaminyltransferase, isozyme B: MGAT5B (113938959).

Other genes on the map
B3GAT1 (113914558): galactosylgalactosylxylosylprotein 3-beta-glucuronosyltransferase 1 isoform X1 [K00735; EC 2.4.1.135]
ST3GAL3 (113936977): CMP-N-acetylneuraminate-beta-1,4-galactoside alpha-2,3-sialyltransferase isoform X1 [K00781; EC 2.4.3.6]
FUT9 (113927423): 4-galactosyl-N-acetylglucosaminide 3-alpha-L-fucosyltransferase 9 [K03663; EC 2.4.1.152]
FUT4 (113914993): galactoside alpha-1,3-fucosyltransferase 4 [K07632; EC 2.4.1.-]
B4GALT1 (113934251): beta-1,4-galactosyltransferase 1 [K07966; EC 2.4.1.22, 2.4.1.90, 2.4.1.38, 2.4.1.-]
B4GALT2 (113932173): beta-1,4-galactosyltransferase 2 isoform X1 [K07967; EC 2.4.1.22, 2.4.1.90, 2.4.1.38, 2.4.1.-]
B4GALT3 (113932203): beta-1,4-galactosyltransferase 3 [K07968; EC 2.4.1.90, 2.4.1.38, 2.4.1.-]
113935849: beta-1,4-galactosyltransferase 3-like isoform X1 [K07968; EC 2.4.1.90, 2.4.1.38, 2.4.1.-]
CHST10 (113937186): carbohydrate 3-sulfotransferase 10 [K09674; EC 2.8.2.-]
B3GAT2 (113927051): galactosylgalactosylxylosylprotein 3-beta-glucuronosyltransferase 2 [K10157; EC 2.4.1.135]

The pathway described above: Mannose type O-glycan biosynthesis - Zalophus californianus (California sea lion)
KEGG pathway zca00515
Class: Metabolism > Glycan biosynthesis and metabolism

Modules complete in this genome
O-glycan biosynthesis, mannose type (core M3) (M00872)
